IMP biosynthesis via salvage pathway in Candidatus Desulforudis audaxviator MP104C

Class: Purine metabolism. Proteins placed by automatic annotation (unreviewed entries).

Sub-pathway: IMP from hypoxanthine
Step 1 of 1: hypoxanthine phosphoribosyltransferase (EC 2.4.2.8). Genes: Daud_1636 (B1I586)
  IMP + diphosphate = hypoxanthine + 5-phospho-alpha-D-ribose 1-diphosphate [RHEA:17973]
  GMP + diphosphate = guanine + 5-phospho-alpha-D-ribose 1-diphosphate [RHEA:25424]
